Acarbose and validamycin biosynthesis - Burkholderia humptydooensis FDAARGOS_899
KEGG pathway bhg00525
Organism: Burkholderia humptydooensis FDAARGOS_899 (Prokaryotes > Bacteria > Betaproteobacteria > Burkholderia)
Derived from the reference map by orthology, which does not show that the pathway is active here.
Class: Metabolism > Biosynthesis of other secondary metabolites

Reactions:
  D-Glucose 1-phosphate => dTDP-glucose. dTTP + D-Glucose 1-phosphate <=> Diphosphate + dTDP-glucose (R02328, EC 2.7.7.24). Catalysed by glucose-1-phosphate thymidylyltransferase: rfbA (I6G56_16100).
  dTDP-glucose => dTDP-4-oxo-6-deoxy-D-glucose. dTDP-glucose <=> dTDP-4-oxo-6-deoxy-D-glucose + H2O (R06513, EC 4.2.1.46). Catalysed by dTDP-glucose 4,6-dehydratase: rfbB (I6G56_16105).
